# Two-component system - Sphingomonas hengshuiensis
KEGG pathway sphi02020
Organism: Sphingomonas hengshuiensis (Prokaryotes > Bacteria > Alphaproteobacteria > Sphingomonas)
The steps and any description are KEGG's general ones. This genome's genes are matched to them by orthology.
Class: Environmental Information Processing > Signal transduction

Two-component signal transduction systems enable bacteria to sense, respond, and adapt to changes in their environment or in their intracellular state. Each two-component system consists of a sensor protein-histidine kinase (HK) and a response regulator (RR). In the prototypical two-component pathway, the sensor HK phosphorylates its own conserved His residue in response to a signal(s) in the environment. Subsequently, the phosphoryl group of HK is transferred onto a specific Asp residue on the RR. The activated RR can then effect changes in cellular physiology, often by regulating gene expression. Two-component pathways thus often enable cells to sense and respond to stimuli by inducing changes in transcription.

Interactions and regulation (reference wiring, genes placed by orthology)
- Orthophosphate is linked to TS85_13910 [phoR] (relation type not given).
- TS85_13910 [phoR] activates TS85_13940 [phoB] by phosphorylation.
- TS85_13940 [phoB] induces expression of TS85_01335 [ALP].
- Potassium cation activates TS85_00375 [kdpD].
- TS85_00375 [kdpD] activates TS85_00380 [kdpE] by phosphorylation.
- TS85_00380 [kdpE] induces expression of TS85_00360 [kdpA], TS85_00365 [kdpB] and TS85_00370 [kdpC].
- TS85_16195 [glnD] activates TS85_03480 [glnB].
- TS85_03480 [glnB] activates TS85_07330 [glnL].
- TS85_07330 [glnL] activates TS85_07335 [glnG] by phosphorylation.
- TS85_07335 [glnG] induces expression of glnA.
- Nitrogen is linked to TS85_07330 [glnL] (relation type not given).
- TS85_07345 [ntrX] induces expression of TS85_14240 [nifA].
- TS85_04990 [chvG]/TS85_06210 [chvG] activates TS85_06215 [chvI] by phosphorylation.
- The complex of TS85_09530 [cheA]/TS85_10905 [cheA] + TS85_03200 [mcp] group (TS85_03200 [mcp], TS85_03350 [mcp], TS85_06370 [mcp], TS85_09315 [mcp], TS85_10450 [mcp], TS85_10870 [mcp], TS85_11955 [mcp], TS85_23650 [mcp]) + TS85_09525 [cheW]/TS85_10910 [cheW] activates TS85_09520 [cheY]/TS85_10900 [cheY]/TS85_10925 [cheY] and TS85_08165 [cheB]/TS85_09515 [cheB]/TS85_10920 [cheB] by phosphorylation.
- TS85_08165 [cheB]/TS85_09515 [cheB]/TS85_10920 [cheB] inhibits TS85_03200 [mcp] group by demethylation.
- TS85_08160 [cheR]/TS85_09510 [cheR]/TS85_10915 [cheR] activates TS85_03200 [mcp] group by methylation.
- TS85_01905 [divK] indirectly inhibits TS85_07060 [cckA].
- TS85_07060 [cckA] activates TS85_09540 [chpT] by phosphorylation.
- TS85_09540 [chpT] inhibits TS85_15915 [cpdR] by phosphorylation.
- TS85_09540 [chpT] activates TS85_15555 [ctrA] by phosphorylation.
- Oxygen is linked to TS85_16445 [fixL] (relation type not given).
- TS85_16445 [fixL] activates fixJ by phosphorylation.
- fixJ induces expression of TS85_14240 [nifA].
- TS85_00265 [regB] activates TS85_00260 [regA] by phosphorylation.
- TS85_00260 [regA] induces expression of TS85_22930 [pufM]/TS85_22925 [pufL]/TS85_22920 [pufA], TS85_22975 [puhA], TS85_14240 [nifA], TS85_02360 [UQCRFS1], TS85_02365 [CYTB] and TS85_02370 [CYC1].

Genes
- TS85_13910: ATPase [K07636; EC 2.7.13.3]
- TS85_13940: chemotaxis protein CheY [K07657]
- TS85_01335: alkaline phosphatase [K01077; EC 3.1.3.1]
- TS85_05765: alkaline phosphatase [K01113; EC 3.1.3.1]
- [EC:3.1.3.1]
- TS85_16775: alkaline phosphatase [K01113; EC 3.1.3.1]
- TS85_13915: phosphate ABC transporter substrate-binding protein [K02040]
- TS85_21275: protease [K04771; EC 3.4.21.107]
- TS85_11085: flagellin [K02406]
- TS85_19540: flagellin [K02406]
- TS85_19550: RNA polymerase sigma70 [K02405]
- TS85_10890: flagellar motor protein MotA [K02556]
- TS85_19585: biopolymer transporter ExbB [K02556]
- TS85_19645: flagellar motor protein MotA [K02556]
- TS85_00375: histidine kinase [K07646; EC 2.7.13.3]
- TS85_00380: Fis family transcriptional regulator [K07667]
- TS85_00360: potassium-transporting ATPase subunit [K01546]
- TS85_00365: potassium-transporting ATPase subunit [K01547; EC 7.2.2.6]
- TS85_00370: ATPase [K01548]
- TS85_12495: heme [K02259; EC 1.17.99.9]
- TS85_13025: levansucrase [K00692; EC 2.4.1.10]
- TS85_13545: chromosomal replication initiator protein DnaA [K02313]
- TS85_23640: hypothetical protein [K14205; EC 2.3.2.3]
- TS85_04990: hypothetical protein [K14980; EC 2.7.13.3]
- TS85_06210: histidine kinase [K14980; EC 2.7.13.3]
- TS85_06215: transcriptional regulator [K14981]
- TS85_22030: hypothetical protein [K18353]
- TS85_13830: citrate lyase [K01644; EC 4.1.3.34]
- TS85_22025: GDP-mannose dehydrogenase [K00066; EC 1.1.1.132]
- TS85_12765: pilus assembly protein [K02651]
- TS85_12770: pilus assembly protein [K02651]
- TS85_02485: pilus assembly protein CpaB [K02279]
- TS85_02480: secretion system protein [K02280]
- TS85_02470: pilus assembly protein CpaE [K02282]
- TS85_02680: flagellar protein FlaI [K02283; EC 7.4.2.8]
- TS85_02465: pilus assembly protein TadB [K12510]
- TS85_02460: pilus assembly protein TadC [K12511]
- TS85_16195: protein-PII uridylyltransferase [K00990; EC 2.7.7.59]
- TS85_03480: nitrogen regulatory protein P-II 1 [K04751]
- TS85_07330: histidine kinase [K07708; EC 2.7.13.3]
- TS85_07335: chemotaxis protein CheY [K07712]
- glnA (TS85_03475): glutamine synthetase [K01915; EC 6.3.1.2]
- TS85_07345: ATPase AAA [K13599]
- TS85_14240: ATPase AAA [K02584]
- TS85_11055: RNA polymerase subunit sigma-54 [K07713]
- TS85_02645: acetyl-CoA acetyltransferase [K00626; EC 2.3.1.9]
- TS85_06240: acetyl-CoA acetyltransferase [K00626; EC 2.3.1.9]
- TS85_06330: C4-dicarboxylate transporter [K11103]
- TS85_01835: RNA polymerase sigma54 factor [K03092]
- TS85_08160: chemotaxis protein CheR [K00575; EC 2.1.1.80]
- TS85_09510: chemotaxis protein CheR [K00575; EC 2.1.1.80]
- TS85_10915: chemotaxis protein CheR [K00575; EC 2.1.1.80]
- TS85_03200: chemotaxis protein [K03406]
- TS85_03350: chemotaxis protein [K03406]
- TS85_06370: hypothetical protein [K03406]
- TS85_09315: chemotaxis protein [K03406]
- TS85_10450: chemotaxis protein [K03406]
- TS85_10870: chemotaxis protein [K03406]
- TS85_11955: chemotaxis protein [K03406]
- TS85_23650: chemotaxis protein [K03406]
- TS85_09525: chemotaxis protein CheW [K03408]
- TS85_10910: chemotaxis protein CheW [K03408]
- TS85_09530: chemotaxis protein CheA [K03407; EC 2.7.13.3]
- TS85_10905: chemotaxis protein CheA [K03407; EC 2.7.13.3]
- TS85_09520: chemotaxis protein CheY [K03413]
- TS85_10900: Fis family transcriptional regulator [K03413]
- TS85_10925: chemotaxis protein CheY [K03413]
- TS85_08165: chemotaxis protein CheB [K03412; EC 3.1.1.61, 3.5.1.44]
- TS85_09515: chemotaxis protein CheB [K03412; EC 3.1.1.61, 3.5.1.44]
- TS85_10920: chemotaxis protein [K03412; EC 3.1.1.61, 3.5.1.44]
- TS85_01905: chemotaxis protein CheY [K11443]
- TS85_07060: histidine kinase [K13587; EC 2.7.13.3]
- TS85_09540: histidine phosphotransferase [K13588]
- TS85_15555: chemotaxis protein CheY [K13584]
- TS85_15915: response regulator [K13589]
- TS85_16445: hypothetical protein [K14986; EC 2.7.13.3]
- fixJ (TS85_10855): response regulator FixJ [K14987]
- fixJ (TS85_16450): response regulator FixJ [K14987]
- TS85_19535: Fis family transcriptional regulator [K10943]
- TS85_00265: histidine kinase [K15011; EC 2.7.13.3]
- TS85_00260: chemotaxis protein CheY [K15012]
- TS85_22930: photosynthetic reaction center subunit M [K08929]
- TS85_22925: photosynthetic reaction center subunit L [K08928]
- TS85_22920: antenna complex alpha/beta subunit [K08926]
- TS85_22975: photosynthetic reaction center subunit H [K13991]
- TS85_02360: ubiquinol-cytochrome c reductase iron-sulfur subunit [K00411; EC 7.1.1.8]
- TS85_02365: cytochrome [K00412]
- TS85_02370: cytochrome [K00413]

Compounds on the reference map, across all species
Oxygen; Orthophosphate; L-Glutamate; D-Glucose; Manganese; Oxaloacetate; Zinc cation; Succinate; L-Aspartate; L-Glutamine; Copper; Nitrite; D-Glucose 6-phosphate; Fumarate; (S)-Malate; Citrate; Acetoacetate; CO; Potassium cation; Nitrate; Hydrogen; Nickel; Magnesium cation; Ubiquinone; Nitric oxide; L-Noradrenaline; Nitrogen; L-Adrenaline; Menaquinone; L-Fucose; Trimethylamine N-oxide; Bacitracin; Tetrathionate; (3R)-3-Hydroxydodecanoyl-[acyl-carrier protein]; 2-Demethylmenaquinone; Fe-enterobactin; Vancomycin; Lead; Polymyxin B; N-(3-(S)-Hydroxybutyryl)homoserine lactone; 3-Hydroxy-palmitic acid methyl ester; Ramoplanin A2; Colistin sulfate; Fe3+; AI-2; 3',5'-Cyclic diGMP; CAI-1; 12-Methyltetradecanoic acid; cis-11-Methyl-2-dodecenoic acid; AIP-1; CSP; AIP-2; AIP-3; AIP-4; AgrD1 peptide

Related pathways
- Oxidative phosphorylation; Peptidoglycan biosynthesis; Nitrogen metabolism; Bacterial chemotaxis; Flagellar assembly; Bacterial secretion system
